# Aeromonas caviae WP3-S18-ESBL-02

Carbohydrate-active enzymes of this genome, by CAZy family (locus or protein name [GenBank protein]).
Taxonomy ID: 648
Lineage: cellular organisms; Bacteria; Pseudomonadati; Pseudomonadota; Gammaproteobacteria; Aeromonadales; Aeromonadaceae; Aeromonas
Glycoside Hydrolases (GH) in 29 proteins; GlycosylTransferases (GT) in 19 proteins; Carbohydrate Esterases (CE) in 2 proteins; Auxiliary Activitys (AA) in 1 proteins; Carbohydrate-Binding Modules (CBM) in 10 proteins

GH1
  WP3S18E02_23850 [BBR10724.1]
GH2
  WP3S18E02_41710 (LacZ) [BBR12510.1]
  WP3S18E02_01080 [BBR08447.1]
GH3
  WP3S18E02_23810 [BBR10720.1]
GH9
  WP3S18E02_31910 [BBR11530.1]
GH13
  WP3S18E02_03710 [BBR08710.1]
  WP3S18E02_38690 (TreC) [BBR12208.1]
  WP3S18E02_36830 [BBR12022.1]
GH19
  WP3S18E02_26310 (fragment) [BBR10970.1]
GH20
  WP3S18E02_29970 [BBR11336.1]
  WP3S18E02_31930 [BBR11532.1]
GH23
  WP3S18E02_38250 [BBR12164.1]
  WP3S18E02_29680 (SlT) [BBR11307.1]
  WP3S18E02_39250 [BBR12264.1]
  WP3S18E02_20680 [BBR10407.1]
GH23+CBM50+CBM50+CBM50
  WP3S18E02_29620 [BBR11301.1]
GH24
  WP3S18E02_09320 [BBR09271.1]
GH36
  WP3S18E02_25640 [BBR10903.1]
GH63
  WP3S18E02_32090 [BBR11548.1]
GH73
  WP3S18E02_16620 (FlgJ) [BBR10001.1]
GH84
  WP3S18E02_31070 [BBR11446.1]
GH103
  WP3S18E02_29850 (Mltβ-1) [BBR11324.1]
  WP3S18E02_33370 (Mltβ-2) [BBR11676.1]
  WP3S18E02_23490 [BBR10688.1]
GHnc
  WP3S18E02_13890 [BBR09728.1]
  WP3S18E02_22510 [BBR10590.1]
GT1
  WP3S18E02_08310 [BBR09170.1]
GT2
  WP3S18E02_16180 [BBR09957.1]
  WP3S18E02_06460 (BcsA) [BBR08985.1]
  WP3S18E02_12200 [BBR09559.1]
  WP3S18E02_42630 [BBR12602.1]
GT5
  WP3S18E02_38380 (GlgA) [BBR12177.1]
GT9
  WP3S18E02_42640 [BBR12603.1]
  WP3S18E02_42620 (RfaF) [BBR12601.1]
GT19
  WP3S18E02_11960 (LpxB) [BBR09535.1]
GT28
  WP3S18E02_39140 (MurG) [BBR12253.1]
GT30
  WP3S18E02_42610 (WaaA) [BBR12600.1]
GT51
  WP3S18E02_28220 (PbpC) [BBR11161.1]
  WP3S18E02_36320 (MrcB) [BBR11971.1]
  WP3S18E02_32720 (MrcA) [BBR11611.1]
GT56
  WP3S18E02_16130 [BBR09952.1]
GT104
  WP3S18E02_33050 [BBR11644.1]
GT119
  WP3S18E02_39150 (FtsW) [BBR12254.1]
GT121
  WP3S18E02_00780 [BBR08417.1]
GTnc
  WP3S18E02_28060 [BBR11145.1]
CE9
  WP3S18E02_30000 (Nagα-2) [BBR11339.1]
CE11
  WP3S18E02_39090 (LpxC) [BBR12248.1]
AA10+CBM73
  WP3S18E02_06320 [BBR08971.1]
CBM4+GH9
  WP3S18E02_11070 [BBR09446.1]
CBM34+GH13
  WP3S18E02_42240 [BBR12563.1]
CBM50
  WP3S18E02_08660 [BBR09205.1]
  WP3S18E02_01550 [BBR08494.1]
CBM50+CBM50
  WP3S18E02_36910 (NlpD) [BBR12030.1]
CBM73+GH18+CBM5
  WP3S18E02_35320 [BBR11871.1]
CBMnc
  WP3S18E02_00250 [BBR08364.1]